L-threonine biosynthesis in Capronia coronata CBS 617.96

Class: Amino-acid biosynthesis. Proteins placed by automatic annotation (unreviewed entries).

Sub-pathway: L-threonine from L-aspartate
Step 3 of 5: homoserine dehydrogenase (EC 1.1.1.3). Genes: A1O1_04930 (W9Y644)
  L-homoserine + NADP(+) = L-aspartate 4-semialdehyde + NADPH + H(+) [RHEA:15761]
Step 4 of 5: homoserine kinase (EC 2.7.1.39). Genes: A1O1_08617 (W9XIZ3)
  L-homoserine + ATP = O-phospho-L-homoserine + ADP + H(+) [RHEA:13985]

Not placed at a step:
Other members. Genes: A1O1_02629 (W9YY73)
